# Sulfur metabolism - Campylobacter californiensis
KEGG pathway ccaq00920
Organism: Campylobacter californiensis (Prokaryotes > Bacteria > Campylobacterota > Campylobacter)
The steps and any description are KEGG's general ones. This genome's genes are matched to them by orthology.
Class: Metabolism > Energy metabolism

Cysteine biosynthesis, serine => cysteine (module M00021, complete in this genome)
(1) L-Serine => O-Acetyl-L-serine. L-Serine + Acetyl-CoA <=> O-Acetyl-L-serine + CoA (R00586, EC 2.3.1.30). Catalysed by serine O-acetyltransferase: cysE (CCAL_1157).
(2) O-Acetyl-L-serine + Hydrogen sulfide => L-Cysteine. O-Acetyl-L-serine + Hydrogen sulfide <=> L-Cysteine + Acetate (R00897, EC 2.5.1.47). Catalysed by cysteine synthase: cysK (CCAL_1158).

Further reactions
  Sulfate <=> Adenylyl sulfate. ATP + Sulfate <=> Diphosphate + Adenylyl sulfate (R00529, EC 2.7.7.4). Catalysed by sulfate adenylyltransferase: sat (CCAL_1262).
  3'-Phosphoadenylyl sulfate => Adenylyl sulfate. 3'-Phosphoadenylyl sulfate + H2O <=> Adenylyl sulfate + Orthophosphate (R00508, EC 3.1.3.7). Catalysed by 3'(2'), 5'-bisphosphate nucleotidase: cysQ (CCAL_1589).
  Hydrogen sulfide => Polysulfide. n Hydrogen sulfide + n Quinone <=> Polysulfide + n Hydroquinone (R10152, EC 1.8.5.4). Catalysed by sulfide:quinone oxidoreductase: CCAL_1073.
  Thiosulfate <=> Hydrogen sulfide + Sulfite. Thiosulfate + Menaquinol <=> Sulfite + Hydrogen sulfide + Menaquinone (R10149, EC 1.8.5.5). Catalysed by thiosulfate reductase / polysulfide reductase chain A: CCAL_1387.
  Acrylic acid <=> Propanoate (R13556, EC 1.3.-.-). Catalysed by acrylate reductase flavoprotein subunit: CCAL_0056.
  L-Homoserine => O-Succinyl-L-homoserine. Succinyl-CoA + L-Homoserine <=> CoA + O-Succinyl-L-homoserine (R01777, EC 2.3.1.46). Catalysed by homoserine O-acetyltransferase/O-succinyltransferase: metX (CCAL_0396).

Modules complete in this genome
  Cysteine biosynthesis, serine => cysteine (M00021)
